5-phospho-alpha-D-ribose 1-diphosphate biosynthesis in Micromonospora wenchangensis

Class: Metabolic intermediate biosynthesis. Proteins placed by automatic annotation (unreviewed entries).

Sub-pathway: 5-phospho-alpha-D-ribose 1-diphosphate from D-ribose 5-phosphate (route I)
Step 1 of 1: ribose-phosphate diphosphokinase (EC 2.7.6.1). Genes: prs (B5D80_30605, A0A246RBE1)
  D-ribose 5-phosphate + ATP = 5-phospho-alpha-D-ribose 1-diphosphate + AMP + H(+) [RHEA:15609]
